EMBL GEMs Fodinicurvata sediminis DSM 21159: Transport, Outer Membrane
Organism: Fodinicurvata sediminis DSM 21159
15 reactions and 5 genes.
The model file names no subsystems; reactions are grouped by the subsystem or pathway that their identifiers have in BiGG, VMH, KEGG or MetaCyc, so a group may be only a fragment of its pathway.

- 4-Hydroxybenzaldehyde [extracellular space] <=> 4-Hydroxybenzaldehyde [periplasm]. 4-hydroxybenzaldehyde transport via diffusion (extracellular to periplasm), encoded by WP_022726726.1 or WP_081649639.1.
- Arsenate [extracellular space] <=> Arsenate [periplasm]. Arsenate transporter (extracellular to periplasm), encoded by WP_022726726.1 or WP_081649639.1.
- Benzaldehyde [periplasm] <=> Benzaldehyde [extracellular space]. Benzaldehyde transport via diffusion (Extra-organism to periplasm), encoded by WP_022726726.1 or WP_081649639.1.
- Catechol [extracellular space] <=> Catechol [periplasm]. Catechol transport via diffusion  extracellular to periplasm, no gene assigned.
- Fe-enterobactin [extracellular space] + H+ [periplasm] => H+ [cytosol] + Fe-enterobactin [periplasm]. Fe-enterobactin transport via ton system (extracellular), no gene assigned.
- Guanine [extracellular space] <=> Guanine [periplasm]. Guanine transport via diffusion (extracellular to periplasm), encoded by WP_022726726.1 or WP_081649639.1.
- 4-Hydroxyphenylacetate [extracellular space] <=> 4-Hydroxyphenylacetate [periplasm]. 4-hydroxyphenylacetate transport via diffusion (extracellular to periplasm), no gene assigned.
- Isobutyrate [extracellular space] <=> Isobutyrate [periplasm]. Isobutyrate transport via diffusion (extracellular to periplasm), encoded by WP_022726726.1 or WP_081649639.1.
- Oxalate [extracellular space] <=> Oxalate [periplasm]. Oxalate:Formate antiporter (extracellular to periplasm), encoded by WP_022726726.1 or WP_081649639.1.
- H+ [periplasm] + Salmochelin-S4-Fe-III [extracellular space] => H+ [cytosol] + Salmochelin-S4-Fe-III [periplasm]. Salmochelin S4 Fe III transport via ton system extracellular, no gene assigned.
- Toluene [extracellular space] <=> Toluene [periplasm]. Toluene  outer membrane porin transport, encoded by WP_022726726.1 or WP_081649639.1.
- Novobiocin [extracellular space] <=> Novobiocin [periplasm]. Novobiocin transport via diffusion (extracellular to periplasm), spontaneous (no gene).
- H+ [periplasm] + Novobiocin [periplasm] => H+ [cytosol] + Novobiocin [extracellular space]. Novobiocin transport via TolC system, encoded by WP_022728007.1 and WP_022728008.1 and WP_081649654.1.
- Rifampin [extracellular space] <=> Rifampin [periplasm]. Rifampin transport via diffusion (extracellular to periplasm), spontaneous (no gene).
- H+ [periplasm] + Rifampin [periplasm] => H+ [cytosol] + Rifampin [extracellular space]. Rifampin transport via TolC system, encoded by WP_022728007.1 and WP_022728008.1 and WP_081649654.1.

Genes: WP_022726726.1, WP_081649639.1, WP_022728007.1, WP_022728008.1, WP_081649654.1